A KEGG organism pathway
Organism: Muscardinus avellanarius (hazel dormouse)
Genes are placed on KEGG's reference pathway by orthology. The organism may not use every step.
Only part of this genome's gene assignments is listed here.

Reaction sequence 1 (genes listed for only part of it):
Step 1: Dolichyl phosphate D-mannose + [Protein]-L-serine => (Man)1 (Ser/Thr)1. Reaction R07620.
Step 2: (Man)1 (Ser/Thr)1 => (GlcNAc)1 (Man)1 (Ser/Thr)1. UDP-N-acetyl-D-glucosamine + G13027 <=> UDP + G13087 (R11407, EC 2.4.1.312). Catalysed by protein O-mannose beta-1,4-N-acetylglucosaminyltransferase: POMGNT2 (308276317).
Step 3: (GlcNAc)1 (Man)1 (Ser/Thr)1 => O-mannose core M3. G13087 + UDP-N-acetyl-D-galactosamine <=> O-mannose core M3 + UDP (R12292, EC 2.4.1.313). Catalysed by beta-1,3-N-acetylgalactosaminyltransferase 2: B3GALNT2 (308277839).
Step 4: O-mannose core M3 => Phospho-core M3. O-mannose core M3 + ATP <=> Phospho-core M3 + ADP (R12293, EC 2.7.1.183). Catalysed by glycoprotein-mannosyl O6-kinase: POMK (308273369).
Step 5: New starting compound: CTP + D-Ribitol 5-phosphate => CDP-ribitol. Reaction R02921.
Step 6: CDP-ribitol + Phospho-core M3 => (GalNAc)1 (GlcNAc)1 (Man)1 (Rib-ol)1 (P)2 (Ser/Thr)1. Reaction R12294.
Step 7: (GalNAc)1 (GlcNAc)1 (Man)1 (Rib-ol)1 (P)2 (Ser/Thr)1 => (GalNAc)1 (GlcNAc)1 (Man)1 (Rib-ol)2 (P)3 (Ser/Thr)1. Reaction R12295.
Step 8: (GalNAc)1 (GlcNAc)1 (Man)1 (Rib-ol)2 (P)3 (Ser/Thr)1 => (GalNAc)1 (GlcNAc)1 (Man)1 (Rib-ol)2 (Xyl)1 (P)3 (Ser/Thr)1. Reaction R12244.
Step 9: (GalNAc)1 (GlcNAc)1 (Man)1 (Rib-ol)2 (Xyl)1 (P)3 (Ser/Thr)1 => (GalNAc)1 (GlcA)1 (GlcNAc)1 (Man)1 (Rib-ol)2 (Xyl)1 (P)3 (Ser/Thr)1. G13095 + UDP-D-glucuronate <=> G13096 + UDP (R12296, EC 2.4.1.-). Catalysed by beta-1,4-glucuronyltransferase 1: B4GAT1 (308270299).
Step 10: (GalNAc)1 (GlcA)1 (GlcNAc)1 (Man)1 (Rib-ol)2 (Xyl)1 (P)3 (Ser/Thr)1 => (GalNAc)1 (GlcA)1 (GlcNAc)1 (Man)1 (Rib-ol)2 (Xyl)2 (P)3 (Ser/Thr)1. G13096 + UDP-D-xylose <=> G13097 + UDP (R12297, EC 2.4.2.-). Catalysed by glycosyltransferase-like protein LARGE: LARGE2 (308259597), LARGE1 (308270583).
Step 11: (GalNAc)1 (GlcA)1 (GlcNAc)1 (Man)1 (Rib-ol)2 (Xyl)2 (P)3 (Ser/Thr)1 => (GalNAc)1 (GlcA)2 (GlcNAc)1 (Man)1 (Rib-ol)2 (Xyl)2 (P)3 (Ser/Thr)1. G13097 + UDP-D-glucuronate <=> G13098 + UDP (R12298, EC 2.4.1.-). Catalysed by glycosyltransferase-like protein LARGE: LARGE2, LARGE1.

Further reactions:
* (Man)1 (Ser/Thr)1 => (GlcNAc)1 (Man)1 (Ser/Thr)1. UDP-N-acetyl-D-glucosamine + G13027 <=> UDP + G13026 (R07619, EC 2.4.1.-). Catalysed by beta-1,2-N-acetylglucosaminyltransferase: POMGNT1 (308259424).

Other genes on the map:
* ST3GAL3 (308261364): N-acetyllactosaminide alpha-2,3-sialyltransferase (sialyltransferase 6) [K00781; EC 2.4.3.6]
* FUT9 (308266170): 4-galactosyl-N-acetylglucosaminide 3-alpha-L-fucosyltransferase [K03663; EC 2.4.1.152]
* B4GALT1 (308272533): beta-1,4-galactosyltransferase 1 [K07966; EC 2.4.1.22, 2.4.1.90, 2.4.1.38, 2.4.1.-]
* B4GALT2 (308260803): beta-1,4-galactosyltransferase 2 [K07967; EC 2.4.1.22, 2.4.1.90, 2.4.1.38, 2.4.1.-]
* B4GALT3 (308261303): beta-1,4-galactosyltransferase 3 [K07968; EC 2.4.1.90, 2.4.1.38, 2.4.1.-]

The pathway described above: Mannose type O-glycan biosynthesis - Muscardinus avellanarius (hazel dormouse)
KEGG pathway mave00515
Class: Metabolism > Glycan biosynthesis and metabolism

Biosynthesis of mammalian O-mannosyl glycans is initiated by the transfer of mannose from mannose-P-Dol to serine or threonine residue, followed by extensions with N-acetylglucosamine (GlcNAc) and galactose (Gal) to generate core M1, M2 and M3 glycans. Core M1 and M2 glycans can then be further attached by fucose residues, sialic acid terminals and sulfatded glucuroinc acid terminals. Core M3 glycan is involved in the synthesis of alpha-dystroglycan, a heavily glycosylated protein found in muscle and brain tissues. Core M3 glycan contains a tandem repeat of ribitol 5-phosphate (Rbo5P) and -alpha3-GlcA-beta3-Xyl- repeating structures. Defects of genes encoding core glycans and modified core M3 glycans are associated with various congenital diseases, such as muscular dystrophies caused by reduced O-mannosylation of alpha-dystroglycan in skeletal muscles.
